Pathway: Lysine degradation - Streptomyces nodosus
KEGG pathway snq00310
Organism: Streptomyces nodosus (Prokaryotes > Bacteria > Actinomycetota > Streptomyces)
Genes are placed on KEGG's reference pathway by orthology. The organism may not use every step.
Class: Metabolism > Amino acid metabolism

[Lysine degradation, bacteria, L-lysine => glutarate => succinate/acetyl-CoA (module M00957, partly present)]
1) L-Lysine => 5-Aminopentanamide. L-Lysine + Oxygen <=> 5-Aminopentanamide + CO2 + H2O (R00449, EC 1.13.12.2). Catalysed by lysine 2-monooxygenase: CP978_06815.
2) 5-Aminopentanamide => 5-Aminopentanoate. 5-Aminopentanamide + H2O <=> 5-Aminopentanoate + Ammonia (R02273, EC 3.5.1.30). Catalysed by 5-aminopentanamidase: CP978_06820.
3) 5-Aminopentanoate <=> 5-Oxopentanoate. 5-Aminopentanoate + 2-Oxoglutarate <=> 5-Oxopentanoate + L-Glutamate (R02274, EC 2.6.1.48). Catalysed by 4-aminobutyrate aminotransferase / (S)-3-amino-2-methylpropionate transaminase / 5-aminovalerate transaminase: gabT (CP978_24390).
4) 5-Oxopentanoate <=> Glutarate. 5-Oxopentanoate + NAD+ + H2O <=> Glutarate + NADH + H+ (R02401, EC 1.2.1.20). Catalysed by succinate-semialdehyde dehydrogenase / glutarate-semialdehyde dehydrogenase: CP978_00975, CP978_01485, CP978_05705, CP978_20460.
5) Glutarate + 2-Oxoglutarate => (S)-2-Hydroxyglutarate + Succinate. Reaction R12216. No gene is listed for this step.
6) (S)-2-Hydroxyglutarate => 2-Oxoglutarate. (S)-2-Hydroxyglutarate + Quinone <=> 2-Oxoglutarate + Hydroquinone (R12217, EC 1.1.5.13). Catalysed by (S)-2-hydroxyglutarate dehydrogenase: CP978_01525, CP978_16485.
7) From the product of step 4: Glutarate => Glutaryl-CoA. Reaction R13035. No gene is listed for this step.
8) Glutaryl-CoA => Crotonoyl-CoA. Glutaryl-CoA + Electron-transferring flavoprotein <=> Crotonoyl-CoA + Reduced electron-transferring flavoprotein + CO2 (R02488, EC 1.3.8.6). Catalysed by glutaryl-CoA dehydrogenase: CP978_03625.
9) Crotonoyl-CoA => (S)-3-Hydroxybutanoyl-CoA. (S)-3-Hydroxybutanoyl-CoA <=> Crotonoyl-CoA + H2O (R03026, EC 4.2.1.17). Catalysed by enoyl-CoA hydratase: CP978_31700, CP978_23420; 3-hydroxyacyl-CoA dehydrogenase / enoyl-CoA hydratase / 3-hydroxybutyryl-CoA epimerase: CP978_28835.
10) (S)-3-Hydroxybutanoyl-CoA <=> Acetoacetyl-CoA. (S)-3-Hydroxybutanoyl-CoA + NAD+ <=> Acetoacetyl-CoA + NADH + H+ (R01975, EC 1.1.1.35). Catalysed by 3-hydroxyacyl-CoA dehydrogenase / enoyl-CoA hydratase / 3-hydroxybutyryl-CoA epimerase: CP978_28835.
11) Acetoacetyl-CoA => Acetyl-CoA. 2 Acetyl-CoA <=> CoA + Acetoacetyl-CoA (R00238, EC 2.3.1.9). Catalysed by acetyl-CoA C-acetyltransferase: CP978_14320, CP978_23195, CP978_28830.

[Further reactions]
  Enzyme N6-(dihydrolipoyl)lysine => Enzyme N6-(lipoyl)lysine. Enzyme N6-(dihydrolipoyl)lysine + NAD+ <=> Enzyme N6-(lipoyl)lysine + NADH + H+ (R07618, EC 1.8.1.4). Catalysed by dihydrolipoyl dehydrogenase: lpdA (CP978_10515).
  4-Trimethylammoniobutanal => 4-Trimethylammoniobutanoate. 4-Trimethylammoniobutanal + NAD+ + H2O <=> 4-Trimethylammoniobutanoate + NADH + H+ (R03283, EC 1.2.1.3). Catalysed by aldehyde dehydrogenase (NAD+): CP978_08130, CP978_18835, CP978_21090.

[Compounds on the reference map, across all species]
Acetyl-CoA; 2-Oxoglutarate; Glycine; Succinate; L-Lysine; Thiamin diphosphate; Butanoyl-CoA; Acetoacetate; 2-Oxoadipate; Acetoacetyl-CoA; L-Pipecolate; 5-Aminopentanoate; N6-(L-1,3-Dicarboxypropyl)-L-lysine; (S)-2,3,4,5-Tetrahydropyridine-2-carboxylate; Carnitine; Glutarate; Glutaryl-CoA; D-Lysine; Crotonoyl-CoA; L-2-Aminoadipate; 5-Aminopentanamide; (R)-2-Hydroxyglutarate; (3S)-3,6-Diaminohexanoate; (S)-3-Hydroxybutanoyl-CoA; 4-Trimethylammoniobutanal; 4-Trimethylammoniobutanoate; (3S,5S)-3,5-Diaminohexanoate; Procollagen 5-hydroxy-L-lysine; (3S)-3-Hydroxy-N6,N6,N6-trimethyl-L-lysine; Cadaverine; Protein lysine; N6-Acetyl-L-lysine; 5-Acetamidopentanoate; (S)-2-Hydroxyglutarate; 6-Amino-2-oxohexanoate; 5-Oxopentanoate; 5-Phosphooxy-L-lysine; (S)-5-Amino-3-oxohexanoic acid; N6,N6,N6-Trimethyl-L-lysine; D-Lysopine; L-2-Aminoadipate 6-semialdehyde; Delta1-Piperideine-2-carboxylate; 5-(D-Galactosyloxy)-L-lysine-procollagen; (2R,5S)-2,5-Diaminohexanoate; L-3-Aminobutyryl-CoA; Protein N6-methyl-L-lysine; Protein N6,N6-dimethyl-L-lysine; Protein N6,N6,N6-trimethyl-L-lysine; 6-Acetamido-2-oxohexanoate; 2-Amino-5-oxohexanoate; [Dihydrolipoyllysine-residue succinyltransferase] S-glutaryldihydrolipoyllysine; 5-Aminopentanal; Enzyme N6-(lipoyl)lysine; Enzyme N6-(dihydrolipoyl)lysine; L-Hydroxylysine; 4-Carboxy-1-hydroxybutyryl-ThPP

[Related pathways]
  Citrate cycle (TCA cycle); Lysine biosynthesis; Penicillin and cephalosporin biosynthesis; Biotin metabolism
